Organism: Tsuneonella dongtanensis. Proteins placed by automatic annotation (unreviewed entries).

Sub-pathway: D-glyceraldehyde 3-phosphate and glycerone phosphate from D-glucose
Step 2 of 4: glucose-6-phosphate isomerase (EC 5.3.1.9). Genes: pgi (A6F68_01880, A0A1B2AE04)
  alpha-D-glucose 6-phosphate = beta-D-fructose 6-phosphate [RHEA:11816]
Step 3 of 4: diphosphate--fructose-6-phosphate 1-phosphotransferase (EC 2.7.1.90). Genes: pfp (A6F68_01558, A0A1B2AD35)
  beta-D-fructose 6-phosphate + diphosphate = beta-D-fructose 1,6-bisphosphate + phosphate + H(+) [RHEA:13613]

Sub-pathway: D-glyceraldehyde 3-phosphate from glycerone phosphate
Step 1 of 1: triose-phosphate isomerase (EC 5.3.1.1). Genes: tpiA (A6F68_02204, A0A1B2AEX8)
  D-glyceraldehyde 3-phosphate = dihydroxyacetone phosphate [RHEA:18585]

Sub-pathway: pyruvate from D-glyceraldehyde 3-phosphate
Step 3 of 5: phosphoglycerate mutase (2,3-diphosphoglycerate-dependent) (EC 5.4.2.11); phosphoglycerate mutase (2,3-diphosphoglycerate-independent) (EC 5.4.2.12). Genes: gpmA (A6F68_00624, A0A1B2AAS9)
  (2R)-2-phosphoglycerate = (2R)-3-phosphoglycerate [RHEA:15901]
Step 4 of 5: phosphopyruvate hydratase (EC 4.2.1.11). Genes: eno (A6F68_02142, A0A1B2AER7)
  (2R)-2-phosphoglycerate = phosphoenolpyruvate + H2O [RHEA:10164]
Step 5 of 5: pyruvate kinase (EC 2.7.1.40). Genes: ttuE (A6F68_00761, A0A1B2AAV4)
  pyruvate + ATP = phosphoenolpyruvate + ADP + H(+) [RHEA:18157]

Not placed at a step:
Other members. Genes: fda (A6F68_02044, A0A1B2AEH5)

Pathway: glycolysis (carbohydrate degradation) in Tsuneonella dongtanensis.
